Arginine biosynthesis in Actinopolymorpha singaporensis DSM 22024

Genome GCF_900104745.1 (Actinomycetota); 11 of 12 orthologous groups present.

- ArgA, N-acetylglutamate synthase (COG1246; EC 2.3.1.1): BLU27_RS20880 (WP_092657951.1, 312 aa), BLU27_RS30130 (WP_206744630.1, 332 aa)
- ArgJ, Glutamate N-acetyltransferase (ornithine transacetylase) (COG1364; EC 2.3.1.1;EC 2.3.1.35): BLU27_RS21325 (WP_092655442.1, 392 aa)
- ArgB, N-acetylglutamate kinase (COG0548; EC 2.7.2.8): BLU27_RS21320 (WP_092655440.1, 344 aa)
- ArgC, N-acetyl-gamma-glutamylphosphate reductase (COG0002; EC 1.2.1.38): BLU27_RS21330 (WP_241827549.1, 353 aa)
- ArgD, Acetylornithine aminotransferase (COG0160; EC 2.6.1.11): BLU27_RS00370 (WP_092649480.1, 415 aa), BLU27_RS25830 (WP_092656191.1, 441 aa)
- ArgD, Acetylornithine aminotransferase (COG4992; EC 2.6.1.11;EC 2.6.1.17): BLU27_RS21315 (WP_092655438.1, 402 aa), BLU27_RS23370 (WP_092655794.1, 436 aa)
- ArgE, Acetylornithine deacetylase (COG0624; EC 3.5.1.16): BLU27_RS02430 (WP_241827744.1, 446 aa), BLU27_RS06670 (WP_092651611.1, 436 aa), BLU27_RS19390 (WP_092657884.1, 449 aa), BLU27_RS22775 (WP_092655704.1, 455 aa), BLU27_RS26250 (WP_092656257.1, 404 aa), BLU27_RS27995 (WP_092656735.1, 353 aa)
- CarA, Carbamoylphosphate synthase small subunit (COG0505; EC 6.3.5.5): BLU27_RS20145 (WP_092655218.1, 425 aa)
- ArgF, Ornithine carbamoyltransferase (COG0078; EC 2.1.3.3): BLU27_RS21310 (WP_092655437.1, 317 aa)
- ArgG, Argininosuccinate synthase (COG0137; EC 6.3.4.5): BLU27_RS21300 (WP_092655435.1, 399 aa)
- ArgH, Argininosuccinate lyase (COG0165; EC 4.3.2.1): BLU27_RS21295 (WP_092655433.1, 476 aa)
Not found in this genome: CarB (COG0458)
